Organism: Actinomadura hallensis. Proteins placed by automatic annotation (unreviewed entries).

Sub-pathway: CDP-diacylglycerol from sn-glycerol 3-phosphate
Step 3 of 3: phosphatidate cytidylyltransferase (EC 2.7.7.41). Genes: FHX41_4221 (A0A543IIT7)
  a 1,2-diacyl-sn-glycero-3-phosphate + CTP + H(+) = a CDP-1,2-diacyl-sn-glycerol + diphosphate [RHEA:16229]

Pathway: CDP-diacylglycerol biosynthesis (phospholipid metabolism) in Actinomadura hallensis.
